Glycolysis in Labilibaculum manganireducens

Class: Carbohydrate degradation. Proteins placed by automatic annotation (unreviewed entries).

Sub-pathway: D-glyceraldehyde 3-phosphate and glycerone phosphate from D-glucose
Step 2 of 4: glucose-6-phosphate isomerase (EC 5.3.1.9). Genes: pgi (BZG01_15345, A0A2N3I058)
  alpha-D-glucose 6-phosphate = beta-D-fructose 6-phosphate [RHEA:11816]
Step 3 of 4: diphosphate--fructose-6-phosphate 1-phosphotransferase (EC 2.7.1.90). Genes: BZG01_13720 (A0A2N3I396)
  beta-D-fructose 6-phosphate + diphosphate = beta-D-fructose 1,6-bisphosphate + phosphate + H(+) [RHEA:13613]
Step 3 of 4: 6-phosphofructokinase (EC 2.7.1.11). Genes: pfkA (BZG01_08095, A0A2N3IAL2), pfkA (BZG01_01465, A0A2N3IF92)
  beta-D-fructose 6-phosphate + ATP = beta-D-fructose 1,6-bisphosphate + ADP + H(+) [RHEA:16109]
Step 4 of 4: fructose-bisphosphate aldolase (EC 4.1.2.13). Genes: BZG01_05200 (A0A2N3ICZ7)
  beta-D-fructose 1,6-bisphosphate = D-glyceraldehyde 3-phosphate + dihydroxyacetone phosphate [RHEA:14729]

Sub-pathway: D-glyceraldehyde 3-phosphate from glycerone phosphate
Step 1 of 1: triose-phosphate isomerase (EC 5.3.1.1). Genes: tpiA (BZG01_02760, A0A2N3IEC0)
  D-glyceraldehyde 3-phosphate = dihydroxyacetone phosphate [RHEA:18585]

Sub-pathway: pyruvate from D-glyceraldehyde 3-phosphate
Step 2 of 5: phosphoglycerate kinase (EC 2.7.2.3). Genes: pgk (BZG01_14230, A0A2N3I304)
  (2R)-3-phosphoglycerate + ATP = (2R)-3-phospho-glyceroyl phosphate + ADP [RHEA:14801]
Step 3 of 5: phosphoglycerate mutase (2,3-diphosphoglycerate-dependent) (EC 5.4.2.11); phosphoglycerate mutase (2,3-diphosphoglycerate-independent) (EC 5.4.2.12). Genes: gpmI (BZG01_09810, A0A2N3I911)
  (2R)-2-phosphoglycerate = (2R)-3-phosphoglycerate [RHEA:15901]
Step 4 of 5: phosphopyruvate hydratase (EC 4.2.1.11). Genes: eno (BZG01_02150, A0A2N3IFP7)
  (2R)-2-phosphoglycerate = phosphoenolpyruvate + H2O [RHEA:10164]
Step 5 of 5: pyruvate kinase (EC 2.7.1.40). Genes: BZG01_16015 (A0A2N3HZ31)
  pyruvate + ATP = phosphoenolpyruvate + ADP + H(+) [RHEA:18157]

Not placed at a step:
Other members. Genes: BZG01_02835 (A0A2N3IED3)
